Gemmobacter-aquarius (paromita98/RECONSTRUCTION-OF-GENOME-SCALE-METABOLIC-MODEL): diethylphosphate degradation
Organism: Paragemmobacter aquarius
5 reactions.

reaction | equation | compartment | EC | gene rule | PMID
rxn00743_c0: Glycerone phosphate phosphohydrolase (alkaline optimum) | H2O + Glycerone-phosphate -> Phosphate + Glycerone | cytosol | 3.1.3.2 | - | -
rxn01539_c0: thiamin monophosphate phosphohydrolase | H2O + Thiamine phosphate -> Phosphate + Thiamin | cytosol | 3.1.3.2 | - | -
rxn02166_c0: 4-Nitrophenyl phosphate phosphohydrolase | H2O + 4-Nitrophenyl phosphate -> Phosphate + PNP | cytosol | 3.1.3.2 | - | -
rxn03167_c0: 2-Amino-4-hydroxy-6-(erythro-1,2,3-trihydroxypropyl) dihydropteridine triphosphate phosphohydrolase (alkaline optimum) | 3 H2O + 7,8-Dihydroneopterin 3'-triphosphate -> 3 Phosphate + 2 H+ + Dihydroneopterin | cytosol | 3.1.3.2, 3.1.3.1 | - | -
rxn25123_c0: alkaline phosphatase | H2O + ethylphosphate -> Phosphate + Ethanol | cytosol | 3.1.3.2, 3.1.3.1 | - | -